Organism: Thauera propionica. Proteins placed by automatic annotation (unreviewed entries).

Member: phosphoenolpyruvate carboxykinase (GTP) (EC 4.1.1.32). Genes: pckG (CGK74_09250, A0A235F055)
  oxaloacetate + GTP = phosphoenolpyruvate + GDP + CO2 [RHEA:10388]
Member: pyruvate, water dikinase (EC 2.7.9.2). Genes: CGK74_06525 (A0A235F0A6)
  pyruvate + ATP + H2O = phosphoenolpyruvate + AMP + phosphate + 2 H(+) [RHEA:11364]
Member: glucose-6-phosphate isomerase (EC 5.3.1.9). Genes: pgi (CGK74_06690, A0A235EZL1)
  alpha-D-glucose 6-phosphate = beta-D-fructose 6-phosphate [RHEA:11816]
Member: triose-phosphate isomerase (EC 5.3.1.1). Genes: tpiA (CGK74_13245, A0A235EVV6)
  D-glyceraldehyde 3-phosphate = dihydroxyacetone phosphate [RHEA:18585]

Pathway: gluconeogenesis (carbohydrate biosynthesis) in Thauera propionica.
